Organism: Yersinia canariae. Proteins placed by automatic annotation (unreviewed entries).

Sub-pathway: D-glycerate from galactarate
Step 2 of 3: 2-dehydro-3-deoxyglucarate aldolase (EC 4.1.2.20). Genes: garL (F0T03_02255, A0A857EWB9)
  5-dehydro-4-deoxy-D-glucarate = 2-hydroxy-3-oxopropanoate + pyruvate [RHEA:27726]
  2-dehydro-3-deoxy-D-glucarate = 2-hydroxy-3-oxopropanoate + pyruvate [RHEA:10268]
  D-glyceraldehyde + pyruvate = 2-dehydro-3-deoxy-L-galactonate [RHEA:80055]
Step 3 of 3: 2-hydroxy-3-oxopropionate reductase (EC 1.1.1.60). Genes: garR (F0T03_02260, A0A857EUI4)
  (R)-glycerate + NADP(+) = 2-hydroxy-3-oxopropanoate + NADPH + H(+) [RHEA:18841]
  (R)-glycerate + NAD(+) = 2-hydroxy-3-oxopropanoate + NADH + H(+) [RHEA:18845]

Pathway: galactarate degradation (carbohydrate acid metabolism) in Yersinia canariae.
